# MCMBP
Organism: Homo sapiens
Evidence: text mining, prediction, high-throughput screens or automatic expansion of pathway diagrams; not curated as such by hand
Identifier: Q9BTE3
Protein name: Mini-chromosome maintenance complex-binding protein

Text-mined or predicted regulation:
Transcription factors without a cited paper, each regulates transcription of MCMBP: ARID2, CXXC4, NRF1, SIX5, TFDP1, ZNF207 [ReMap, DoRothEA confidence D]; CTCF, E2F4, ETS1, FOS, FOXP1, SPI1, STAT1, TFAP2C [PAZAR, DoRothEA confidence D]; E2F1 [ENCODE-proximal, PAZAR, ReMap, DoRothEA confidence B]; MAFF, MAFK, YY1 [ENCODE-proximal]